One subsystem of Roseitalea-porphyridii (paromita98/RECONSTRUCTION-OF-GENOME-SCALE-METABOLIC-MODEL), a genome-scale metabolic model of Roseitalea porphyridii: 10 reactions and 2 genes.

1. hypoxanthine:NAD+ oxidoreductase, EC 1.17.1.4
   H2O + NAD + HYXN <-> H+ + NADH + XAN  (cytosol)
   Genes: NZ_CP036532_1_1073292_1074701
   KEGG R01768; MetaNetX MNXR100747

2. xanthine:NAD+ oxidoreductase, EC 1.17.1.4, 1.1.1.204
   H2O + NAD + XAN <-> H+ + NADH + Urate  (cytosol)
   KEGG R02103; MetaNetX MNXR105225

3. Xanthine:oxygen oxidoreductase, EC 1.17.3.2, 1.1.3.22
   H2O + O2 + XAN -> H2O2 + Urate  (cytosol)
   Genes: NZ_CP036532_1_1073292_1074701 and NZ_CP036532_1_1074737_1077031
   KEGG R02107; MetaNetX MNXR105228

4. Hypoxanthine:oxygen oxidoreductase, EC 1.17.3.2, 1.1.3.22
   H2O + O2 + HYXN -> H2O2 + XAN  (cytosol)
   Genes: NZ_CP036532_1_1073292_1074701 and NZ_CP036532_1_1074737_1077031
   KEGG R01769; MetaNetX MNXR105229

5. 1-methylxanthine:oxygen oxidoreductase, EC 1.17.3.2, 1.1.3.22
   H2O + O2 + 1-Methylxanthine -> H2O2 + 1-Methyluric acid  (cytosol)
   Genes: NZ_CP036532_1_1073292_1074701 and NZ_CP036532_1_1074737_1077031

6. 1,7-dimethylxanthine:oxygen oxidoreductase, EC 1.17.3.2, 1.1.3.22
   H2O + O2 + Paraxanthine -> H2O2 + 1,7-Dimethyluric acid  (cytosol)
   Genes: NZ_CP036532_1_1073292_1074701 and NZ_CP036532_1_1074737_1077031
   KEGG R07977; MetaNetX MNXR111560

7. 3,7-dimethylxanthine:oxygen oxidoreductase, EC 1.17.3.2, 1.1.3.22
   H2O + O2 + Theobromine -> H2O2 + 3,7-Dimethyluric acid  (cytosol)
   Genes: NZ_CP036532_1_1073292_1074701 and NZ_CP036532_1_1074737_1077031
   KEGG R07978; MetaNetX MNXR111561

8. 7-methylxanthine:oxygen oxidoreductase, EC 1.17.3.2, 1.1.3.22
   H2O + O2 + 7-Methylxanthine -> H2O2 + 7-Methyluric acid  (cytosol)
   Genes: NZ_CP036532_1_1073292_1074701 and NZ_CP036532_1_1074737_1077031
   KEGG R07979; MetaNetX MNXR111562

9. 6-mercaptopurin:oxygen oxidoreductase, EC 1.17.3.2, 1.1.3.22
   2 H2O + 2 O2 + Mercaptopurine -> 2 H2O2 + 6-Thiourate  (cytosol)
   Genes: NZ_CP036532_1_1073292_1074701 and NZ_CP036532_1_1074737_1077031
   KEGG R08235; MetaNetX MNXR111795

10. 4-imidazolone-5-propanoate:oxygen oxidoreductase, EC 1.17.3.2, 1.1.3.22
   H2O + H+ + O2 + 4-Imidazolone-5-propanoate -> H2O2 + Hydantoin-propionate  (cytosol)
   Genes: NZ_CP036532_1_1073292_1074701 and NZ_CP036532_1_1074737_1077031
   KEGG R00069; MetaNetX MNXR106371

Genes: NZ_CP036532_1_1073292_1074701, NZ_CP036532_1_1074737_1077031

Subsystem: caffeine degradation III (bacteria, via demethylation)